Asparagine biosynthesis in Leeuwenhoekiella palythoae F5

Genome GCF_020310025.1 (Bacteroidota); 1 of 2 orthologous groups present.

- AsnB, Asparagine synthetase B (glutamine-hydrolyzing) (COG0367; EC 6.3.5.4): LDL79_RS11645 (WP_225597792.1, 560 aa)
  L-aspartate + L-glutamine + ATP + H2O = L-asparagine + L-glutamate + AMP + diphosphate + H(+)
Not found in this genome: AsnA (COG2502)
